Organism: Cellulosimicrobium funkei. Proteins placed by automatic annotation (unreviewed entries).

Member: tRNA (guanine(46)-N(7))-methyltransferase (EC 2.1.1.33). Genes: trmB (FB00_12620, A0A0H2KLH9), trmB (E1O70_18875, A0A4Y8QY71)
  guanosine(46) in tRNA + S-adenosyl-L-methionine = N(7)-methylguanosine(46) in tRNA + S-adenosyl-L-homocysteine [RHEA:42708]

Pathway: N(7)-methylguanine-tRNA biosynthesis (trna modification) in Cellulosimicrobium funkei.
